Lycopene catabolism

Organism: Vicia faba var. faba
Source: Plant Reactome R-VFA-9609352; GO: lycopene catabolic process (GO:1901176)

Inferred computationally, by protein orthology, from the curated rice pathway; names of forms and residue numbers follow that pathway's proteins.

Parent pathway: Secondary metabolism

Steps (the source gives no order):

1. 4,8,13-trimethylhexadeca-heptaenedial biosynthesis from lycopene
Inputs: trans-lycopene + O2
Outputs: pseudoionone + 4,8,13-trimethylhexadeca-heptaenedial
Takes place in: plastid stroma
Where:
  trans-lycopene = lycopene

2. 4,9,13-trimethyltetradeca-2,4,6,8,10,12-hexaene-1,14-dial biosynthesis from lycopene
Inputs: trans-lycopene + O2
Outputs: pseudoionone + 4,9,13-trimethyltetradeca-2,4,6,8,10,12-hexaene-1,14-dial
Takes place in: plastid stroma

3. 4,9-dimethyldodeca-2,4,6,8,10-pentaene-1,12-dial biosynthesis from lycopene
Inputs: trans-lycopene + O2
Outputs: pseudoionone + 4,9-dimethyldodeca-2,4,6,8,10-pentaene-1,12-dial
Takes place in: plastid stroma
Catalysed by: Homologues of CCD1 [cytosol], carotenoid dioxygenase activity
Where:
  4,9-dimethyldodeca-2,4,6,8,10-pentaene-1,12-dial = 4,9-dimethyldodeca-2,4,6,8,10-pentaenedial
  Homologues of CCD1 = any of Vfaba.Hedin2.R1.4g042480, Vfaba.Hedin2.R1.4g042400

Members (2): Vfaba.Hedin2.R1.4g042400, Vfaba.Hedin2.R1.4g042480